L-proline degradation into L-glutamate in Pseudaminobacter soli (ex Li et al. 2025)

Class: Amino-acid degradation. Proteins placed by automatic annotation (unreviewed entries).

Sub-pathway: L-glutamate from L-proline
Step 2 of 2: L-glutamate gamma-semialdehyde dehydrogenase (EC 1.2.1.88); proline dehydrogenase (EC 1.5.5.2). Genes: C7I85_01830 (A0A2P7SN19)
  L-glutamate 5-semialdehyde + NAD(+) + H2O = L-glutamate + NADH + 2 H(+) [RHEA:30235]
  L-proline + a quinone = (S)-1-pyrroline-5-carboxylate + a quinol + H(+) [RHEA:23784]
